Central Metabolism in Porphyrobacter neustonensis DSM 9434
Subsystem of EMBL GEMs Porphyrobacter neustonensis DSM 9434, a genome-scale metabolic model of Porphyrobacter neustonensis DSM 9434. It holds 3 reactions and 3 genes.
The model file names no subsystems; reactions are grouped by the subsystem or pathway that their identifiers have in BiGG, VMH, KEGG or MetaCyc, so a group may be only a fragment of its pathway.

1. Glycerol-3-phosphate dehydrogenase (FAD) (G3PD), EC 1.1.99.5
   FAD + Glycerol 3-phosphate → Dihydroxyacetone phosphate + FADH2  (cytosol)
   Genes: WP_068353056.1

2. 3-oxoacid CoA-transferase (Succinyl-CoA: acetoacetate) (OCOAT1), EC 2.8.3.5
   Acetoacetate + Succinyl-CoA → Acetoacetyl-CoA + Succinate  (cytosol)
   Genes: WP_068353610.1

3. Pyruvate,phosphate dikinase. (PPDK), EC 2.7.9.1
   ATP + Phosphate + Pyruvate → AMP + H+ + Phosphoenolpyruvate + Diphosphate  (cytosol)
   Genes: WP_068352143.1

Genes: WP_068353056.1, WP_068353610.1, WP_068352143.1